2-deoxy-D-ribose 1-phosphate degradation in Soehngenia longivitae

Class: Carbohydrate degradation. Proteins placed by automatic annotation (unreviewed entries).

Sub-pathway: D-glyceraldehyde 3-phosphate and acetaldehyde from 2-deoxy-alpha-D-ribose 1-phosphate
Step 2 of 2: deoxyribose-phosphate aldolase (EC 4.1.2.4). Genes: deoC (E4100_06170, A0A4Z0D5K4)
  2-deoxy-D-ribose 5-phosphate = D-glyceraldehyde 3-phosphate + acetaldehyde [RHEA:12821]
